Pathway: Aminoacyl-tRNA biosynthesis - Pipistrellus kuhlii (Kuhl's pipistrelle)
KEGG pathway pkl00970
Organism: Pipistrellus kuhlii (Kuhl's pipistrelle) (Eukaryotes > Animals > Mammals > Chiroptera)
Projected from a reference pathway through KEGG orthologs, so not all of it need apply to this organism.
Class: Genetic Information Processing > Translation

## Reactions
- L-Tyrosine => L-Tyrosyl-tRNA(Tyr). ATP + L-Tyrosine + tRNA(Tyr) <=> AMP + Diphosphate + L-Tyrosyl-tRNA(Tyr) (R02918, EC 6.1.1.1). Catalysed by tyrosyl-tRNA synthetase: YARS1 (118723748), YARS2 (118729993).
- L-Alanine => L-Alanyl-tRNA. ATP + L-Alanine + tRNA(Ala) <=> AMP + Diphosphate + L-Alanyl-tRNA (R03038, EC 6.1.1.7). Catalysed by alanyl-tRNA synthetase: AARS2 (118705797), AARS1 (118720756).
- L-Arginine => L-Arginyl-tRNA(Arg). ATP + L-Arginine + tRNA(Arg) <=> AMP + Diphosphate + L-Arginyl-tRNA(Arg) (R03646, EC 6.1.1.19). Catalysed by arginyl-tRNA synthetase: RARS2 (118706055), RARS1 (118711463).
- L-Asparagine => L-Asparaginyl-tRNA(Asn). ATP + L-Asparagine + tRNA(Asn) <=> AMP + Diphosphate + L-Asparaginyl-tRNA(Asn) (R03648, EC 6.1.1.22). Catalysed by asparaginyl-tRNA synthetase: NARS1 (118708262), NARS2 (118713601).
- L-Asparaginyl-tRNA(Asn) => L-Aspartyl-tRNA(Asn). L-Asparaginyl-tRNA(Asn) + L-Glutamate + Orthophosphate + ADP <=> L-Aspartyl-tRNA(Asn) + L-Glutamine + ATP + H2O (R04212, EC 6.3.5.6). Catalysed by aspartyl-tRNA(Asn)/glutamyl-tRNA(Gln) amidotransferase subunit A: QRSL1 (118705812); aspartyl-tRNA(Asn)/glutamyl-tRNA(Gln) amidotransferase subunit B: GATB (118711576); aspartyl-tRNA(Asn)/glutamyl-tRNA(Gln) amidotransferase subunit C: GATC (118725529).
- L-Cysteine => L-Cysteinyl-tRNA(Cys). ATP + L-Cysteine + tRNA(Cys) <=> AMP + Diphosphate + L-Cysteinyl-tRNA(Cys) (R03650, EC 6.1.1.16). Catalysed by cysteinyl-tRNA synthetase: CARS1 (118713968), CARS2 (118728887).
- L-Glutamine => Glutaminyl-tRNA. ATP + L-Glutamine + tRNA(Gln) <=> AMP + Diphosphate + Glutaminyl-tRNA (R03652, EC 6.1.1.18). Catalysed by glutaminyl-tRNA synthetase: QARS1 (118715684).
- Glutaminyl-tRNA => L-Glutamyl-tRNA(Gln). Glutaminyl-tRNA + L-Glutamate + Orthophosphate + ADP <=> L-Glutamyl-tRNA(Gln) + L-Glutamine + ATP + H2O (R03905, EC 6.3.5.7). Catalysed by aspartyl-tRNA(Asn)/glutamyl-tRNA(Gln) amidotransferase subunit A: QRSL1; aspartyl-tRNA(Asn)/glutamyl-tRNA(Gln) amidotransferase subunit B: GATB; aspartyl-tRNA(Asn)/glutamyl-tRNA(Gln) amidotransferase subunit C: GATC.
- Glycine => Glycyl-tRNA(Gly). ATP + Glycine + tRNA(Gly) <=> AMP + Diphosphate + Glycyl-tRNA(Gly) (R03654, EC 6.1.1.14). Catalysed by glycyl-tRNA synthetase: GARS1 (118727810).
- L-Histidine => L-Histidyl-tRNA(His). ATP + L-Histidine + tRNA(His) <=> AMP + Diphosphate + L-Histidyl-tRNA(His) (R03655, EC 6.1.1.21). Catalysed by histidyl-tRNA synthetase: HARS2 (118711531), HARS1 (118711533).
- L-Isoleucine => L-Isoleucyl-tRNA(Ile). ATP + L-Isoleucine + tRNA(Ile) <=> AMP + Diphosphate + L-Isoleucyl-tRNA(Ile) (R03656, EC 6.1.1.5). Catalysed by isoleucyl-tRNA synthetase: IARS1 (118708689), IARS2 (118727698).
- L-Leucine => L-Leucyl-tRNA. ATP + L-Leucine + tRNA(Leu) <=> AMP + Diphosphate + L-Leucyl-tRNA (R03657, EC 6.1.1.4). Catalysed by leucyl-tRNA synthetase: LARS1 (118711866), LARS2 (118715574).
- L-Lysine => L-Lysyl-tRNA. ATP + L-Lysine + tRNA(Lys) <=> AMP + Diphosphate + L-Lysyl-tRNA (R03658, EC 6.1.1.6). Catalysed by lysyl-tRNA synthetase, class II: KARS1 (118720778).
- L-Methionine => L-Methionyl-tRNA. ATP + L-Methionine + tRNA(Met) <=> AMP + Diphosphate + L-Methionyl-tRNA (R03659, EC 6.1.1.10). Catalysed by methionyl-tRNA synthetase: MARS2 (118709378), MARS1 (118730260).
- L-Methionyl-tRNA + 10-Formyltetrahydrofolate <=> Tetrahydrofolate + N-Formylmethionyl-tRNA (R03940, EC 2.1.2.9). Catalysed by methionyl-tRNA formyltransferase: MTFMT (118719487).
- L-Phenylalanine => L-Phenylalanyl-tRNA(Phe). ATP + L-Phenylalanine + tRNA(Phe) <=> AMP + Diphosphate + L-Phenylalanyl-tRNA(Phe) (R03660, EC 6.1.1.20). Catalysed by phenylalanyl-tRNA synthetase alpha chain: FARSA (118710371), FARS2 (118723688); phenylalanyl-tRNA synthetase beta chain: FARSB (118709055).
- L-Proline => L-Prolyl-tRNA(Pro). ATP + L-Proline + tRNA(Pro) <=> AMP + Diphosphate + L-Prolyl-tRNA(Pro) (R03661, EC 6.1.1.15). Catalysed by prolyl-tRNA synthetase: PARS2 (118723579); bifunctional glutamyl/prolyl-tRNA synthetase: EPRS1 (118727695).
- L-Serine => L-Seryl-tRNA(Ser). ATP + L-Serine + tRNA(Ser) <=> AMP + Diphosphate + L-Seryl-tRNA(Ser) (R03662, EC 6.1.1.11). Catalysed by seryl-tRNA synthetase: SARS2 (118702445), SARS1 (118727157).
- L-Threonine => L-Threonyl-tRNA(Thr). ATP + L-Threonine + tRNA(Thr) <=> AMP + Diphosphate + L-Threonyl-tRNA(Thr) (R03663, EC 6.1.1.3). Catalysed by threonyl-tRNA synthetase: TARS1 (118703422), 118717030, 118721181, 118727232.
- L-Tryptophan => L-Tryptophanyl-tRNA(Trp). ATP + L-Tryptophan + tRNA(Trp) <=> AMP + Diphosphate + L-Tryptophanyl-tRNA(Trp) (R03664, EC 6.1.1.2). Catalysed by tryptophanyl-tRNA synthetase: WARS1 (118704223), WARS2 (118727131).
- L-Valine => L-Valyl-tRNA(Val). ATP + L-Valine + tRNA(Val) <=> AMP + Diphosphate + L-Valyl-tRNA(Val) (R03665, EC 6.1.1.9). Catalysed by valyl-tRNA synthetase: VARS1 (118705326), VARS2 (118716967).
- L-Aspartate => L-Aspartyl-tRNA(Asp). tRNA(Asp) + L-Aspartate + ATP <=> L-Aspartyl-tRNA(Asp) + Diphosphate + AMP (R05577, EC 6.1.1.12). Catalysed by aspartyl-tRNA synthetase: DARS2 (118721205); aspartyl-tRNA synthetase: DARS1 (118709468), 118723838.
- L-Glutamate => L-Glutamyl-tRNA(Glu). tRNA(Glu) + L-Glutamate + ATP <=> L-Glutamyl-tRNA(Glu) + Diphosphate + AMP (R05578, EC 6.1.1.17). Catalysed by glutamyl-tRNA synthetase: EARS2 (118731591); bifunctional glutamyl/prolyl-tRNA synthetase: EPRS1.
- L-Serine => L-Seryl-tRNA(Sec). ATP + L-Serine + tRNA(Sec) <=> AMP + Diphosphate + L-Seryl-tRNA(Sec) (R08218, EC 6.1.1.11). Catalysed by seryl-tRNA synthetase: SARS2, SARS1.
- L-Seryl-tRNA(Sec) => O-Phosphoseryl-tRNA(Sec). L-Seryl-tRNA(Sec) + ATP <=> O-Phosphoseryl-tRNA(Sec) + ADP (R08223, EC 2.7.1.164). Catalysed by O-phosphoseryl-tRNA(Sec) kinase: PSTK (118719617).
- O-Phosphoseryl-tRNA(Sec) => L-Selenocysteinyl-tRNA(Sec). O-Phosphoseryl-tRNA(Sec) + Selenophosphoric acid + H2O <=> L-Selenocysteinyl-tRNA(Sec) + 2 Orthophosphate (R08224, EC 2.9.1.2). Catalysed by O-phospho-L-seryl-tRNASec:L-selenocysteinyl-tRNA synthase: SEPSECS (118708180).
